# Nucleotide excision repair - Labeo rohita (rohu)
KEGG pathway lroh03420
Organism: Labeo rohita (rohu) (Eukaryotes > Animals > Fishes > Cypriniformes)
Projected from a reference pathway through KEGG orthologs, so not all of it need apply to this organism.
Class: Genetic Information Processing > Replication and repair

Genes
* cdk7 (127165340): cyclin-dependent kinase 7 [K02202; EC 2.7.11.22, 2.7.11.23]
* pole (127166092): DNA polymerase epsilon subunit 1 [K02324; EC 2.7.7.7]
* pole2 (127179959): DNA polymerase epsilon subunit 2 [K02325; EC 2.7.7.7]
* pole3 (127164789): DNA polymerase epsilon subunit 3 [K02326; EC 2.7.7.7]
* pold1 (127163511): DNA polymerase delta catalytic subunit [K02327; EC 2.7.7.7]
* pold2 (127169233): DNA polymerase delta subunit 2 [K02328]
* polr2a (127174350): DNA-directed RNA polymerase II subunit RPB1 [K03006; EC 2.7.7.6]
* 127163315: DNA-directed RNA polymerases I, II, and III subunit RPABC5-like [K03007]
* polr2l (127168468): DNA-directed RNA polymerases I, II, and III subunit RPABC5 [K03007]
* polr2j (127165106): DNA-directed RNA polymerase II subunit RPB11-a [K03008]
* polr2k (127181526): DNA-directed RNA polymerases I, II, and III subunit RPABC4 [K03009]
* polr2b (127175808): DNA-directed RNA polymerase II subunit RPB2 [K03010; EC 2.7.7.6]
* polr2c (127156485): DNA-directed RNA polymerase II subunit RPB3 [K03011]
* polr2d (127174984): DNA-directed RNA polymerase II subunit RPB4 [K03012]
* polr2eb (127154035): DNA-directed RNA polymerases I, II, and III subunit RPABC1 [K03013]
* polr2ea (127182449): DNA-directed RNA polymerases I, II, and III subunit RPABC1 isoform X1 [K03013]
* polr2f (127158505): DNA-directed RNA polymerases I, II, and III subunit RPABC2 [K03014]
* polr2g (127175763): DNA-directed RNA polymerase II subunit RPB7 [K03015]
* polr2h (127153679): DNA-directed RNA polymerases I, II, and III subunit RPABC3 [K03016]
* polr2i (127180536): DNA-directed RNA polymerase II subunit RPB9 [K03017]
* gtf2h1 (127157117): general transcription factor IIH subunit 1 [K03141]
* gtf2h2 (127166112): general transcription factor IIH subunit 2 [K03142]
* gtf2h3 (127165234): general transcription factor IIH subunit 3 [K03143]
* gtf2h4 (127181803): general transcription factor IIH subunit 4 [K03144]
* pold3 (127151948): DNA polymerase delta subunit 3 [K03504]
* pold4 (127167069): DNA polymerase delta subunit 4 [K03505]
* pole4 (127172809): DNA polymerase epsilon subunit 4 [K03506; EC 2.7.7.7]
* rbx1 (127163576): E3 ubiquitin-protein ligase RBX1 [K03868; EC 2.3.2.32]
* pcna (127171883): proliferating cell nuclear antigen [K04802]
* ccnh (127165034): cyclin-H [K06634]
* rpa1 (127177532): replication protein A 70 kDa DNA-binding subunit [K07466]
* ddb2 (127180602): DNA damage-binding protein 2 [K10140]
* ercc8 (127169800): DNA excision repair protein ERCC-8 [K10570]
* cul4a (127167192): cullin-4A [K10609]
* cul4b (127175919): cullin-4B isoform X1 [K10609]
* ddb1 (127180568): DNA damage-binding protein 1 [K10610]
* rpa2 (127178669): replication protein A 32 kDa subunit isoform X1 [K10739]
* rpa3 (127181619): replication protein A 14 kDa subunit [K10740]
* lig1 (127177098): DNA ligase 1 [K10747; EC 6.5.1.1, 6.5.1.6, 6.5.1.7]
* rfc1 (127170648): replication factor C subunit 1 isoform X1 [K10754]
* rfc2 (127152964): replication factor C subunit 2 [K10755]
* rfc4 (127172878): replication factor C subunit 4 [K10755]
* rfc5 (127166017): replication factor C subunit 5 [K10756]
* rfc3 (127172272): replication factor C subunit 3 [K10756]
* xpc (127170254): xeroderma pigmentosum group C-complementing protein [K10838]
* rad23ab (127157813): UV excision repair protein RAD23 [K10839]
* rad23b (127162104): UV excision repair protein RAD23 [K10839]
* rad23aa (127170312): UV excision repair protein RAD23 [K10839]
* cetn2 (127176042): centrin-2 [K10840]
* ercc6 (127174724): DNA excision repair protein ERCC-6 [K10841]
* mnat1 (127175113): CDK-activating kinase assembly factor MAT1 [K10842]
* ercc3 (127166626): general transcription and DNA repair factor IIH helicase subunit XPB [K10843; EC 5.6.2.4]
* ercc2 (127177314): general transcription and DNA repair factor IIH helicase subunit XPD [K10844; EC 5.6.2.3]
* gtf2h5 (127182581): general transcription factor IIH subunit 5 [K10845]
* ercc5 (127165294): DNA excision repair protein ERCC-5 [K10846]
* xpa (127181588): DNA-repair protein complementing XP-A cells [K10847]
* ercc4 (127173850): DNA repair endonuclease XPF [K10848; EC 3.1.-.-]
* ercc1 (127171028): DNA excision repair protein ERCC-1 [K10849]
* polr2m (127168798): protein GRINL1A [K21987]
* uvssa (127161699): UV-stimulated scaffold protein A [K23720]
